Organism: Aeromicrobium phoceense. Proteins placed by automatic annotation (unreviewed entries).

Sub-pathway: 2-hydroxy-3-oxobutyl phosphate from D-ribulose 5-phosphate
Step 1 of 1: 3,4-dihydroxy-2-butanone-4-phosphate synthase (EC 4.1.99.12); GTP cyclohydrolase II (EC 3.5.4.25). Genes: ribBA (H1W00_12210, A0A838XQD9)
  D-ribulose 5-phosphate = (2S)-2-hydroxy-3-oxobutyl phosphate + formate + H(+) [RHEA:18457]
  GTP + 4 H2O = 2,5-diamino-6-hydroxy-4-(5-phosphoribosylamino)-pyrimidine + formate + 2 phosphate + 3 H(+) [RHEA:23704]

Sub-pathway: 5-amino-6-(D-ribitylamino)uracil from GTP
Step 2 of 4: diaminohydroxyphosphoribosylaminopyrimidine deaminase (EC 3.5.4.26); 5-amino-6-(5-phosphoribosylamino)uracil reductase (EC 1.1.1.193). Genes: ribD (H1W00_12220, A0A838XKV2)
  2,5-diamino-6-hydroxy-4-(5-phosphoribosylamino)-pyrimidine + H2O + H(+) = 5-amino-6-(5-phospho-D-ribosylamino)uracil + NH4(+) [RHEA:21868]
  5-amino-6-(5-phospho-D-ribitylamino)uracil + NADP(+) = 5-amino-6-(5-phospho-D-ribosylamino)uracil + NADPH + H(+) [RHEA:17845]

Sub-pathway: riboflavin from 2-hydroxy-3-oxobutyl phosphate and 5-amino-6-(D-ribitylamino)uracil
Step 1 of 2: 6,7-dimethyl-8-ribityllumazine synthase (EC 2.5.1.78). Genes: ribH (H1W00_12205, A0A838XQI4)
  (2S)-2-hydroxy-3-oxobutyl phosphate + 5-amino-6-(D-ribitylamino)uracil = 6,7-dimethyl-8-(1-D-ribityl)lumazine + phosphate + 2 H2O + H(+) [RHEA:26152]

Pathway: riboflavin biosynthesis (cofactor biosynthesis) in Aeromicrobium phoceense.
